Prephenate biosynthesis in Mycobacterium dioxanotrophicus

Class: Metabolic intermediate biosynthesis. Proteins placed by automatic annotation (unreviewed entries).

Sub-pathway: prephenate from chorismate
Step 1 of 1: chorismate mutase (EC 5.4.99.5). Genes: BTO20_16990 (A0A1Y0C4P9), BTO20_01160 (A0A1Y0CEB5)
  chorismate = prephenate [RHEA:13897]
